Organism: Gracilimonas mengyeensis. Proteins placed by automatic annotation (unreviewed entries).

Sub-pathway: sulfite from sulfate
Step 1 of 3: sulfate adenylyltransferase (EC 2.7.7.4); adenylyl-sulfate kinase (EC 2.7.1.25). Genes: cysN (SAMN06265219_10429, A0A521BZT3)
  sulfate + ATP + H(+) = adenosine 5'-phosphosulfate + diphosphate [RHEA:18133]
  adenosine 5'-phosphosulfate + ATP = 3'-phosphoadenylyl sulfate + ADP + H(+) [RHEA:24152]

Pathway: hydrogen sulfide biosynthesis (sulfur metabolism) in Gracilimonas mengyeensis.
